Pathway: Virion - Ebolavirus, Lyssavirus and Morbillivirus - Papio anubis (olive baboon)
KEGG pathway panu03265
Organism: Papio anubis (olive baboon) (Eukaryotes > Animals > Mammals > Primates)
Genes are placed on KEGG's reference pathway by orthology. The organism may not use every step.
Class: Genetic Information Processing > Information processing in viruses

Genes
  NGFR (101026165): tumor necrosis factor receptor superfamily member 16 [K02583]
  CD46 (101012656): membrane cofactor protein isoform X3 [K04007]
  108582425: membrane cofactor protein [K04007]
  116272447: membrane cofactor protein [K04007]
  116273280: membrane cofactor protein [K04007]
  CHRNA1 (101005778): nicotinic acetylcholine receptor alpha-1 [K04803]
  NCAM2 (101011967): neural cell adhesion molecule 2 isoform X3 [K06491]
  NCAM1 (101017562): neural cell adhesion molecule 1 isoform X14 [K06491]
  SLAMF1 (101023444): signaling lymphocytic activation molecule family member 1 [K06536]
  NECTIN4 (101026258): nectin-4 isoform X2 [K06593]
  ASGR1 (101017926): asialoglycoprotein receptor 1 [K10063]
  NPC1 (101004777): Niemann-Pick C1 protein [K12385]
  FCGR2B (101011136): low affinity immunoglobulin gamma Fc region receptor II-b isoform X3 [K12560]
